L-proline biosynthesis I

Organism: Chromochloris zofingiensis
Source: CzofingiensisCyc enzyme list, placed on PMN pathways by enzyme name (computationally predicted pathway/genome database)

Steps:
1. L-glutamate + ATP => γ-L-glutamyl 5-phosphate + ADP (EC 2.7.2.11; GLUTKIN-RXN)
   enzyme: glutamate 5-kinase, encoded by Cz03g37150, Cz04g39260, Cz03g37160
2. γ-L-glutamyl 5-phosphate + NADPH + H+ => L-glutamate 5-semialdehyde + phosphate + NADP+ (EC 1.2.1.41; GLUTSEMIALDEHYDROG-RXN)
   enzyme: glutamate-5-semialdehyde dehydrogenase, encoded by Cz04g39260
3. L-glutamate 5-semialdehyde <=> H+ + H2O + (S)-1-pyrroline-5-carboxylate (SPONTPRO-RXN; spontaneous)
4. (S)-1-pyrroline-5-carboxylate + NAD(P)H + 2 H+ => L-proline + NAD(P)+ (EC 1.5.1.2; PYRROLINECARBREDUCT-RXN)
   enzyme: pyrroline-5-carboxylate reductase, encoded by Cz14g23140, Cz13g01190

Genes (5): Cz03g37150, Cz04g39260, Cz03g37160, Cz14g23140, Cz13g01190

Identifier: PROSYN-PWY
Pathway class: L-proline Biosynthesis
Linked pathways: L-glutamate -> L-glutamate Biosynthesis
Evidence in the reference record: experimental
